Lysine degradation - Drosophila miranda
KEGG pathway dmn00310
Organism: Drosophila miranda (Eukaryotes > Animals > Insects > Diptera)
Projected from a reference pathway through KEGG orthologs, so not all of it need apply to this organism.
Class: Metabolism > Amino acid metabolism

[Lysine degradation, lysine => saccharopine => acetoacetyl-CoA (module M00032, partly present)]
(1) L-Lysine => N6-(L-1,3-Dicarboxypropyl)-L-lysine. N6-(L-1,3-Dicarboxypropyl)-L-lysine + NADP+ + H2O <=> L-Lysine + 2-Oxoglutarate + NADPH + H+ (R00716, EC 1.5.1.8). Catalysed by alpha-aminoadipic semialdehyde synthase: LKRSDH (108163154).
(2) N6-(L-1,3-Dicarboxypropyl)-L-lysine <=> L-2-Aminoadipate 6-semialdehyde. N6-(L-1,3-Dicarboxypropyl)-L-lysine + NAD+ + H2O <=> L-Glutamate + L-2-Aminoadipate 6-semialdehyde + NADH + H+ (R02313, EC 1.5.1.9). Catalysed by alpha-aminoadipic semialdehyde synthase: LKRSDH.
(3) L-2-Aminoadipate 6-semialdehyde => L-2-Aminoadipate. L-2-Aminoadipate 6-semialdehyde + NAD+ + H2O <=> L-2-Aminoadipate + NADH + H+ (R03102, EC 1.2.1.31). Catalysed by aldehyde dehydrogenase family 7 member A1: Aldh7A1 (108151959). Alternatively: L-2-Aminoadipate 6-semialdehyde + NADP+ + H2O <=> L-2-Aminoadipate + NADPH + H+ (R03103, EC 1.2.1.31). Catalysed by aldehyde dehydrogenase family 7 member A1: Aldh7A1.
(4) L-2-Aminoadipate <=> 2-Oxoadipate. Reaction R01939. No gene is listed for this step.
(5) 2-Oxoadipate + Enzyme N6-(lipoyl)lysine => [Dihydrolipoyllysine-residue succinyltransferase] S-glutaryldihydrolipoyllysine. 2-Oxoadipate + Enzyme N6-(lipoyl)lysine <=> [Dihydrolipoyllysine-residue succinyltransferase] S-glutaryldihydrolipoyllysine + CO2 (R01940, EC 1.2.4.-). Catalysed by 2-oxoadipate dehydrogenase E1 component: 108154619. Alternatively: 2-Oxoadipate + Thiamin diphosphate <=> 4-Carboxy-1-hydroxybutyryl-ThPP + CO2 (R13166, EC 1.2.4.-). Catalysed by 2-oxoadipate dehydrogenase E1 component: 108154619. Then: 4-Carboxy-1-hydroxybutyryl-ThPP + Enzyme N6-(lipoyl)lysine <=> [Dihydrolipoyllysine-residue succinyltransferase] S-glutaryldihydrolipoyllysine + Thiamin diphosphate (R13167, EC 1.2.4.-). Catalysed by 2-oxoadipate dehydrogenase E1 component: 108154619.
(6) [Dihydrolipoyllysine-residue succinyltransferase] S-glutaryldihydrolipoyllysine => Glutaryl-CoA. Glutaryl-CoA + Enzyme N6-(dihydrolipoyl)lysine <=> CoA + [Dihydrolipoyllysine-residue succinyltransferase] S-glutaryldihydrolipoyllysine (R02571, EC 2.3.1.61). Catalysed by 2-oxoglutarate dehydrogenase E2 component (dihydrolipoamide succinyltransferase): 108154964.
  Alternative to steps 5-6: 2-Oxoadipate => Glutaryl-CoA. 2-Oxoadipate + CoA + NAD+ <=> Glutaryl-CoA + CO2 + NADH + H+ (R01933, EC 1.2.1.-). Catalysed by dihydrolipoyl dehydrogenase: 108151259; 2-oxoglutarate dehydrogenase E2 component (dihydrolipoamide succinyltransferase): 108154964; 2-oxoadipate dehydrogenase E1 component: 108154619.
(7) New starting compound: Enzyme N6-(dihydrolipoyl)lysine => Enzyme N6-(lipoyl)lysine. Enzyme N6-(dihydrolipoyl)lysine + NAD+ <=> Enzyme N6-(lipoyl)lysine + NADH + H+ (R07618, EC 1.8.1.4). Catalysed by dihydrolipoyl dehydrogenase: 108151259.
(8) From the product of step 6: Glutaryl-CoA => Crotonoyl-CoA. Glutaryl-CoA + Electron-transferring flavoprotein <=> Crotonoyl-CoA + Reduced electron-transferring flavoprotein + CO2 (R02488, EC 1.3.8.6). Catalysed by glutaryl-CoA dehydrogenase: 108162846.
(9) Crotonoyl-CoA => (S)-3-Hydroxybutanoyl-CoA. (S)-3-Hydroxybutanoyl-CoA <=> Crotonoyl-CoA + H2O (R03026, EC 4.2.1.17). Catalysed by enoyl-CoA hydratase: Echs1 (108160619), 117193972; enoyl-CoA hydratase / long-chain 3-hydroxyacyl-CoA dehydrogenase: Mtpalpha (108161786).
(10) (S)-3-Hydroxybutanoyl-CoA <=> Acetoacetyl-CoA. Reaction R01975. No gene is listed for this step.

[Further reactions]
  Acetoacetyl-CoA => Acetyl-CoA. 2 Acetyl-CoA <=> CoA + Acetoacetyl-CoA (R00238, EC 2.3.1.9). Catalysed by acetyl-CoA C-acetyltransferase: Acat2 (108151204), Acat1 (108155958).
  Protein lysine => Procollagen 5-hydroxy-L-lysine. Protein lysine + 2-Oxoglutarate + Oxygen <=> Procollagen 5-hydroxy-L-lysine + Succinate + CO2 (R03376, EC 1.14.11.4). Catalysed by procollagen-lysine,2-oxoglutarate 5-dioxygenase, invertebrate: Plod (108152797).
  Procollagen 5-hydroxy-L-lysine => 5-(D-Galactosyloxy)-L-lysine-procollagen. UDP-alpha-D-galactose + Procollagen 5-hydroxy-L-lysine <=> UDP + 5-(D-Galactosyloxy)-L-lysine-procollagen (R03380, EC 2.4.1.50). Catalysed by collagen beta-1,O-galactosyltransferase: 108161826.
  L-Hydroxylysine => 5-Phosphooxy-L-lysine. GTP + L-Hydroxylysine <=> GDP + 5-Phosphooxy-L-lysine (R03378, EC 2.7.1.81). Catalysed by hydroxylysine kinase: 108161733.
  Protein lysine => Protein N6-methyl-L-lysine. Protein lysine + S-Adenosyl-L-methionine <=> Protein N6-methyl-L-lysine + S-Adenosyl-L-homocysteine (R03875, EC 2.1.1.354, 2.1.1.355, 2.1.1.356, 2.1.1.357, 2.1.1.359, 2.1.1.360, 2.1.1.361, 2.1.1.367, 2.1.1.60). Catalysed by [histone H3]-lysine9 N-methyltransferase (ecotropic virus integration site 1 protein): 108161703; [histone H3]-lysine4 N-trimethyltransferase ASH1L: ash1 (108151207); [histone H3]-lysine4 N-trimethyltransferase MLL1: trx (108155493); [histone H3]-lysine4 N-trimethyltransferase MLL3: 108157568; [histone H3]-lysine9 N-trimethyltransferase SUV39H: 108154809; [histone H3]-lysine9 N-trimethyltransferase EHMT: G9a (108151088); [histone H3]-lysine4 N-trimethyltransferase SETD1: Set1 (108154970); [histone H3]-lysine36 N-trimethyltransferase: Set2 (108156147); [histone H3]-lysine36 N-dimethyltransferase NSD2: NSD (108155091); [histone H3]-lysine4/36 N-trimethyltransferase SMYD: Smyd3 (108155758); [histone H3]-lysine79 N-trimethyltransferase: gpp (108155537); [histone H4]-lysine20 N-methyltransferase SETD8: Set8 (108155042); [histone H3]-lysine27 N-trimethyltransferase EZH2: E(z) (108151423); [histone H3]-lysine36 N-dimethyltransferase SETMAR: 108153915, 117193386; calmodulin-lysine N-methyltransferase: 108163497.
  Protein N6-methyl-L-lysine => Protein N6,N6-dimethyl-L-lysine. S-Adenosyl-L-methionine + Protein N6-methyl-L-lysine <=> S-Adenosyl-L-homocysteine + Protein N6,N6-dimethyl-L-lysine (R04866, EC 2.1.1.354, 2.1.1.355, 2.1.1.356, 2.1.1.357, 2.1.1.359, 2.1.1.360, 2.1.1.362, 2.1.1.60). Catalysed by [histone H3]-lysine4 N-trimethyltransferase ASH1L: ash1; [histone H3]-lysine4 N-trimethyltransferase MLL1: trx; [histone H3]-lysine4 N-trimethyltransferase MLL3: 108157568; [histone H3]-lysine9 N-trimethyltransferase SUV39H: 108154809; [histone H3]-lysine9 N-trimethyltransferase EHMT: G9a; [histone H3]-lysine4 N-trimethyltransferase SETD1: Set1; [histone H3]-lysine36 N-trimethyltransferase: Set2; [histone H3]-lysine36 N-dimethyltransferase NSD2: NSD; [histone H3]-lysine4/36 N-trimethyltransferase SMYD: Smyd3; [histone H3]-lysine79 N-trimethyltransferase: gpp; [histone H4]-N-methyl-L-lysine20 N-methyltransferase: Hmt4-20 (108164669); [histone H3]-lysine27 N-trimethyltransferase EZH2: E(z); [histone H3]-lysine36 N-dimethyltransferase SETMAR: 108153915, 117193386; calmodulin-lysine N-methyltransferase: 108163497.
  Protein N6,N6-dimethyl-L-lysine => Protein N6,N6,N6-trimethyl-L-lysine. S-Adenosyl-L-methionine + Protein N6,N6-dimethyl-L-lysine <=> S-Adenosyl-L-homocysteine + Protein N6,N6,N6-trimethyl-L-lysine (R04867, EC 2.1.1.354, 2.1.1.355, 2.1.1.356, 2.1.1.359, 2.1.1.360, 2.1.1.366, 2.1.1.60). Catalysed by [histone H3]-lysine4 N-trimethyltransferase ASH1L: ash1; [histone H3]-lysine4 N-trimethyltransferase MLL1: trx; [histone H3]-lysine4 N-trimethyltransferase MLL3: 108157568; [histone H3]-lysine9 N-trimethyltransferase SUV39H: 108154809; [histone H3]-lysine9 N-trimethyltransferase EHMT: G9a; [histone H3]-N6,N6-dimethyl-lysine9 N-methyltransferase: 108159156, 117192580; [histone H3]-lysine4 N-trimethyltransferase SETD1: Set1; [histone H3]-lysine36 N-trimethyltransferase: Set2; [histone H3]-lysine36 N-dimethyltransferase NSD2: NSD; [histone H3]-lysine4/36 N-trimethyltransferase SMYD: Smyd3; [histone H3]-lysine79 N-trimethyltransferase: gpp; [histone H3]-lysine27 N-trimethyltransferase EZH2: E(z); calmodulin-lysine N-methyltransferase: 108163497.
  N6,N6,N6-Trimethyl-L-lysine => (3S)-3-Hydroxy-N6,N6,N6-trimethyl-L-lysine. N6,N6,N6-Trimethyl-L-lysine + 2-Oxoglutarate + Oxygen <=> (3S)-3-Hydroxy-N6,N6,N6-trimethyl-L-lysine + Succinate + CO2 (R03451, EC 1.14.11.8). Catalysed by trimethyllysine dioxygenase: Tmlh (108157067).
  4-Trimethylammoniobutanal => 4-Trimethylammoniobutanoate. 4-Trimethylammoniobutanal + NAD+ + H2O <=> 4-Trimethylammoniobutanoate + NADH + H+ (R03283, EC 1.2.1.3). Catalysed by aldehyde dehydrogenase (NAD+): 108156052, 108163578, 108163579; aldehyde dehydrogenase family 7 member A1: Aldh7A1.
  4-Trimethylammoniobutanoate => Carnitine. 4-Trimethylammoniobutanoate + 2-Oxoglutarate + Oxygen <=> Carnitine + Succinate + CO2 (R02397, EC 1.14.11.1). Catalysed by gamma-butyrobetaine dioxygenase: 108152659, 108157945, 108165313, 117191682.

[Compounds on the reference map, across all species]
Acetyl-CoA; 2-Oxoglutarate; Glycine; Succinate; L-Lysine; Thiamin diphosphate; Butanoyl-CoA; Acetoacetate; 2-Oxoadipate; Acetoacetyl-CoA; L-Pipecolate; 5-Aminopentanoate; N6-(L-1,3-Dicarboxypropyl)-L-lysine; (S)-2,3,4,5-Tetrahydropyridine-2-carboxylate; Carnitine; Glutarate; Glutaryl-CoA; D-Lysine; Crotonoyl-CoA; L-2-Aminoadipate; 5-Aminopentanamide; (R)-2-Hydroxyglutarate; (3S)-3,6-Diaminohexanoate; (S)-3-Hydroxybutanoyl-CoA; 4-Trimethylammoniobutanal; 4-Trimethylammoniobutanoate; (3S,5S)-3,5-Diaminohexanoate; Procollagen 5-hydroxy-L-lysine; (3S)-3-Hydroxy-N6,N6,N6-trimethyl-L-lysine; Cadaverine; Protein lysine; N6-Acetyl-L-lysine; 5-Acetamidopentanoate; (S)-2-Hydroxyglutarate; 6-Amino-2-oxohexanoate; 5-Oxopentanoate; 5-Phosphooxy-L-lysine; (S)-5-Amino-3-oxohexanoic acid; N6,N6,N6-Trimethyl-L-lysine; D-Lysopine; L-2-Aminoadipate 6-semialdehyde; Delta1-Piperideine-2-carboxylate; 5-(D-Galactosyloxy)-L-lysine-procollagen; (2R,5S)-2,5-Diaminohexanoate; L-3-Aminobutyryl-CoA; Protein N6-methyl-L-lysine; Protein N6,N6-dimethyl-L-lysine; Protein N6,N6,N6-trimethyl-L-lysine; 6-Acetamido-2-oxohexanoate; 2-Amino-5-oxohexanoate; [Dihydrolipoyllysine-residue succinyltransferase] S-glutaryldihydrolipoyllysine; 5-Aminopentanal; Enzyme N6-(lipoyl)lysine; Enzyme N6-(dihydrolipoyl)lysine; L-Hydroxylysine; 4-Carboxy-1-hydroxybutyryl-ThPP

[Related pathways]
  Citrate cycle (TCA cycle); Biotin metabolism
